KBase model GCF_000022885.2: Exchange and demand reactions
Organism: Edwardsiella ictaluri 93-146
140 reactions.

Boundary reactions, extracellular space, leaves the system: Gly-Gln; L-Serine; Menaquinone 8; Amylotriose; Gly-Cys; D-Alanine; L-Aspartate; GABA; Cytosine; D-Mannitol; L-methionine R-oxide; Deoxyguanosine; Acetoacetate; Gly-Met; Thymidine; Spermidine; Maltohexaose; Inosine; gly-asp-L; Vitamin B12; N-Acetyl-D-glucosamine; Fumarate; Deoxycytidine; Gly-Phe; Butyrate; Ornithine; Thyminose; Glycerol-3-phosphate; Thiamin; D-Methionine; Phenylpropanoate; Sorbitol; Hg2+; L-Threonine; Sucrose; Maltose; Nitrite; 2-Demethylmenaquinol 8; Ala-His; Adenosine; Uracil; Ursin; Uridine; Cys-Gly; Menaquinol 8; gamma-butyrobetaine; L-Malate; L-Glutamine; L-Valine; Ala-Gln; Cd2+; Cbl; L-alanylglycine; D-Galacturonate; Ala-Leu; L-Methionine S-oxide; L-Glutamate; GLUM; L-Arabinose; Pb; L-Methionine; PAN; Allantoin; CO2; Succinate; Vitamin B12r; L-Arginine; Gly-Tyr; Guanosine; Carnitine; Galactose; ala-L-asp-L; Gly-Leu; ala-L-glu-L; L-Lysine; Nitrate; gly-glu-L; Cytidine; Deoxyadenosine; met-L-ala-L; Glucuronate; ocdca; L-Tyrosine; Deoxyinosine; Palmitate; L-Tryptophan; Xylose; L-Leucine; 4-Hydroxy-benzylalcohol; D-Ribose; gly-pro-L; Myristic acid; Glycerol; PPi; Putrescine; TRHL; Cadaverine; L-Proline; Deoxyuridine; Glycine; Salicin; L-Isoleucine; Dulcose; D-Mannose; L-Phenylalanine; L-Lactate; XAN; 2-Oxoglutarate; Nicotinamide ribonucleotide; HYXN; D-Serine; Urea; ala-L-Thr-L; Formate; gly-asn-L; Citrate; D-Fructose; 2-Demethylmenaquinone 8.
Boundary reactions, extracellular space, both ways: Fe2+; Ni2+; Ca2+; O2; H+; Sulfate; Mn2+; Cl-; fe3; K+; Co2+; Phosphate; Cu2+; Zn2+; Mg; D-Glucose; NH3; Na+; H2O.
Boundary reactions, cytosol, leaves the system: Biomass; glycogen(n-1); S-Adenosyl-4-methylthio-2-oxobutanoate.